Phytohormone action > gibberellin > perception and signal transduction > signal transducer (DELLA)
Oryza alta, MapMan bin assignment (PLAZA 5.0)

Identifier: 11.6.2.2
Parent bin: Phytohormone action > gibberellin > perception and signal transduction

Genes assigned to this bin (7):
GWHGAZTO004101 GWHGAZTO012098 GWHGAZTO026246 GWHGAZTO056431 GWHGAZTO064144 GWHGAZTO076189 GWHGAZTO085215
